Riboflavin/FAD biosynthesis in Pyrolobus fumarii 1A

Genome GCF_000223395.1 (Crenarchaeota); 7 of 12 orthologous groups present.

- gch3, Archaeal GTP cyclohydrolase III (COG2429; EC 3.5.4.29): PYRFU_RS07840 (WP_244403930.1, 245 aa)
  GTP + 3 H2O = 2-amino-5-formylamino-6-(5-phospho-D-ribosylamino)pyrimidin-4(3H)-one + 2 phosphate + 2 H(+)
- ArfB, 2-amino-5-formylamino-6-ribosylaminopyrimidin-4-one 5'-monophosphate deformylase (COG1402; EC 3.5.1.102): PYRFU_RS09970 (WP_244403900.1, 222 aa)
  2-amino-5-formylamino-6-(5-phospho-D-ribosylamino)pyrimidin-4(3H)-one + H2O = 2,5-diamino-6-(1-D-ribosylamino)pyrimidin-4(3H)-one 5'-phosphate + formate + H(+)
- RibD2, 5-amino-6-(5-phosphoribosylamino)uracil reductase (COG1985; EC 1.1.1.193): PYRFU_RS02030 (WP_014025943.1, 246 aa)
  5-amino-6-(5-phospho-D-ribitylamino)uracil + NADP(+) = 5-amino-6-(5-phospho-D-ribosylamino)uracil + NADPH + H(+)
- RibB, 3,4-dihydroxy-2-butanone 4-phosphate synthase (COG0108; EC 4.1.99.12): PYRFU_RS06425 (WP_014026850.1, 231 aa)
  D-ribulose 5-phosphate = (2S)-2-hydroxy-3-oxobutyl phosphate + formate + H(+)
- RibE, 6,7-dimethyl-8-ribityllumazine synthase (COG0054; EC 2.5.1.78): PYRFU_RS00675 (WP_014025676.1, 157 aa)
  (2S)-2-hydroxy-3-oxobutyl phosphate + 5-amino-6-(D-ribitylamino)uracil = 6,7-dimethyl-8-(1-D-ribityl)lumazine + phosphate + 2 H2O + H(+)
- RibCA, Archaeal riboflavin synthase (COG1731; EC 2.5.1.9): PYRFU_RS06420 (WP_014026849.1, 155 aa)
  2 6,7-dimethyl-8-(1-D-ribityl)lumazine + H(+) = 5-amino-6-(D-ribitylamino)uracil + riboflavin
- RibL, FAD synthase (COG0615; EC 2.7.7.2): PYRFU_RS00065 (WP_014025561.1, 237 aa)
  FMN + ATP + H(+) = FAD + diphosphate
Not found in this genome: ribA (COG0807), RibD1 (COG0117), RibC (COG0307), RifK (COG1339), RibF1 (COG0196)
